EMBL GEMs Clostridium hydrogeniformans DSM 21757: Transport
Organism: Clostridium hydrogeniformans DSM 21757
86 reactions and 109 genes.
The model file names no subsystems; reactions are grouped by the subsystem or pathway that their identifiers have in BiGG, VMH, KEGG or MetaCyc, so a group may be only a fragment of its pathway.

reaction | equation | compartment | EC | gene rule | PMID
2HXMPt6: 2  hydroxymethyl phenol transport inout via proton symport | H+ [extracellular space] + 2 Hydroxymethyl phenol [extracellular space] <=> H+ [cytosol] + 2 Hydroxymethyl phenol [cytosol] | several | - | - | -
2PGLYCt6: 2 Phosphoglycolate transport inout via proton symport | H+ [extracellular space] + 2-Phosphoglycolate [extracellular space] <=> 2-Phosphoglycolate [cytosol] + H+ [cytosol] | several | - | - | -
ABTt_1: L arabinitol transport via passive diffusion | L Arabinitol [extracellular space] <=> L Arabinitol [cytosol] | several | - | - | -
ACGApts: N-Acetyl-D-glucosamine transport via PEP:Pyr PTS | Phosphoenolpyruvate [cytosol] + N-Acetyl-D-glucosamine [extracellular space] => N-Acetyl-D-glucosamine 6-phosphate [cytosol] + Pyruvate [cytosol] | several | - | WP_027633217.1 and WP_027634242.1 and WP_027634334.1 | -
ADNt2: Adenosine transport in via proton symport | Adenosine [extracellular space] + H+ [extracellular space] => Adenosine [cytosol] + H+ [cytosol] | several | - | WP_027632253.1 | -
ARBabc: L-arabinose transport via ABC system | ATP [cytosol] + H2O [cytosol] + L-Arabinose [extracellular space] => ADP [cytosol] + L-Arabinose [cytosol] + H+ [cytosol] + Phosphate [cytosol] | several | 3.6.3.17 | WP_027632653.1 | -
ARBt2r: L-arabinose transport via proton symport | L-Arabinose [extracellular space] + H+ [extracellular space] <=> L-Arabinose [cytosol] + H+ [cytosol] | several | - | WP_027631531.1 | -
ARBTpts: Arbutin transport via PEPPyr PTS | Phosphoenolpyruvate [cytosol] + Arbutin [extracellular space] => Arbutin 6-phosphate [cytosol] + Pyruvate [cytosol] | several | - | WP_027633217.1 and WP_027634242.1 and WP_027634693.1 | -
ASPt2r: L aspartate reversible transport via proton symport | L-Aspartate [extracellular space] + H+ [extracellular space] <=> L-Aspartate [cytosol] + H+ [cytosol] | several | - | WP_027632855.1 | -
CA2abc1: Calcium efflux  via ABC system | ATP [cytosol] + Calcium [cytosol] + H2O [cytosol] => ADP [cytosol] + H+ [cytosol] + Phosphate [cytosol] + Calcium [extracellular space] | several | 3.6.3, 3.6.3.8 | WP_027633948.1 | -
CD2abc1: Cadmium transport out via ABC system | ATP [cytosol] + Cadmium [cytosol] + H2O [cytosol] => ADP [cytosol] + H+ [cytosol] + Phosphate [cytosol] + Cadmium [extracellular space] | several | 3.6.3.46 | WP_034850156.1 | -
CELLBpts_1: Cellobiose transport via PEP:Pyr PTS | Phosphoenolpyruvate [cytosol] + Cellobiose [extracellular space] => Pyruvate [periplasm] + 6pgg c [cytosol] | several | - | WP_027634631.1 | -
CHLabc: Choline transport via ABC system | ATP [cytosol] + H2O [cytosol] + Choline [extracellular space] => ADP [cytosol] + Choline [cytosol] + H+ [cytosol] + Phosphate [cytosol] | several | - | WP_027633196.1 and WP_027634363.1 | -
CHOLSabc_1: Choline sulfate transport in via ABC system | ATP [cytosol] + H2O [cytosol] + Choline sulfate [extracellular space] => ADP [cytosol] + H+ [cytosol] + Phosphate [cytosol] + Choline sulfate [cytosol] | several | - | - | -
COabc: Cobalt transport via ABC system | ATP [cytosol] + H2O [cytosol] + Co2+ [extracellular space] => ADP [cytosol] + Co2+ [cytosol] + H+ [cytosol] + Phosphate [cytosol] | several | - | WP_027633240.1 and WP_027633241.1 and WP_051623589.1 | -
COAt | CoA [extracellular space] <=> CoA [cytosol] | several | - | - | -
CSNt2: Cytosine transport in via proton symport | Cytosine [extracellular space] + H+ [extracellular space] => Cytosine [cytosol] + H+ [cytosol] | several | - | WP_051623615.1 | -
Cut1: Copper export via ATPase | ATP [cytosol] + Cu2+ [cytosol] + H2O [cytosol] => ADP [cytosol] + H+ [cytosol] + Phosphate [cytosol] + Cu2+ [extracellular space] | several | 3.6.3.4 | WP_034849108.1 | -
CYTDt2: Cytidine transport in via proton symport | Cytidine [extracellular space] + H+ [extracellular space] => Cytidine [cytosol] + H+ [cytosol] | several | - | WP_027632253.1 or WP_027632254.1 | -
DALAt2r: D-alanine transport via proton symport | D-Alanine [extracellular space] + H+ [extracellular space] <=> D-Alanine [cytosol] + H+ [cytosol] | several | - | WP_027634276.1 or WP_084315322.1 | -
DDCAt2pp: Dodecanoate transport via proton symport | Dodecanoate (n-C12:0) [periplasm] + H+ [periplasm] => Dodecanoate (n-C12:0) [cytosol] + H+ [cytosol] | several | - | - | -
DIPEPabc15: Dipeptide transport via ABC system  cgly | ATP [cytosol] + H2O [cytosol] + Cys-Gly [extracellular space] => ADP [cytosol] + Cys-Gly [cytosol] + H+ [cytosol] + Phosphate [cytosol] | several | - | WP_027631895.1 and WP_027631897.1 and WP_027631899.1 and WP_027632942.1 | -
ETHAt6: Ethanolamine transport inout via proton symport | Ethanolamine [extracellular space] + H+ [extracellular space] => Ethanolamine [cytosol] + H+ [cytosol] | several | - | WP_027634029.1 | -
FE2abc: Iron (II) transport via ABC system | ATP [cytosol] + H2O [cytosol] + Fe2+ [extracellular space] => ADP [cytosol] + Fe2+ [cytosol] + H+ [cytosol] + Phosphate [cytosol] | several | - | WP_027634298.1 or WP_027634657.1 or (WP_027633847.1 and WP_027633848.1) or (WP_027632800.1 and WP_027632801.1 and WP_027632802.1) | -
FE3abc: Iron (III) transport via ABC system | ATP [cytosol] + H2O [cytosol] + Fe3+ [extracellular space] => ADP [cytosol] + Fe3+ [cytosol] + H+ [cytosol] + Phosphate [cytosol] | several | 3.6.3.30 | (WP_027632188.1 and WP_027633172.1 and WP_027634659.1) or (WP_027632188.1 and WP_027634044.1 and WP_027634659.1) or (WP_027632188.1 and WP_027634659.1 and WP_027634660.1) or (WP_027632188.1 and WP_027634659.1 and WP_027634663.1) or (WP_027633172.1 and WP_027634659.1 and WP_027634661.1) or (WP_027633174.1 and WP_027634480.1 and WP_051623646.1) or (WP_027634044.1 and WP_027634659.1 and WP_027634661.1) or (WP_027634659.1 and WP_027634660.1 and WP_027634661.1) or (WP_027634659.1 and WP_027634661.1 and WP_027634663.1) | -
FEDCabc: Iron  III  dicitrate transport via ABC system | ATP [cytosol] + H2O [cytosol] + 2 Citrate [extracellular space] + Fe3+ [extracellular space] => ADP [cytosol] + 2 Citrate [cytosol] + Fe3+ [cytosol] + H+ [cytosol] + Phosphate [cytosol] | several | - | WP_027631696.1 and WP_027631697.1 and WP_027631698.1 | -
FOLt: Folate transport via proton simport | H+ [extracellular space] + Folate [extracellular space] <=> H+ [cytosol] + Folate [cytosol] | several | - | - | -
FORt2: Formate transport in via proton symport | Formate [extracellular space] + H+ [extracellular space] => Formate [cytosol] + H+ [cytosol] | several | - | WP_027632980.1 or WP_027633826.1 | -
FRUpts: D-fructose transport via PEP:Pyr PTS | Phosphoenolpyruvate [cytosol] + D-Fructose [extracellular space] => D-Fructose 1-phosphate [cytosol] + Pyruvate [cytosol] | several | - | WP_027631477.1 or (WP_027631477.1 and WP_027633217.1 and WP_027634242.1) | -
GALTpts: Galactitol transport via PEP:Pyr PTS | Phosphoenolpyruvate [cytosol] + Galactitol [extracellular space] => Galactitol 1-phosphate [cytosol] + Pyruvate [cytosol] | several | - | - | -
GALURt2r: D-galacturonate transport via proton symport, reversible | D-Galacturonate [extracellular space] + H+ [extracellular space] <=> D-Galacturonate [cytosol] + H+ [cytosol] | several | - | WP_051623584.1 | -
GAMpts: D-glucosamine transport via PEP:Pyr PTS | Phosphoenolpyruvate [cytosol] + D-Glucosamine [extracellular space] => D-Glucosamine 6-phosphate [cytosol] + Pyruvate [cytosol] | several | - | WP_027632644.1 and WP_027633217.1 and WP_027634242.1 | -
GLCpts: D-glucose transport via PEP:Pyr PTS | Phosphoenolpyruvate [cytosol] + D-Glucose [extracellular space] => D-Glucose 6-phosphate [cytosol] + Pyruvate [cytosol] | several | - | WP_027631731.1 and WP_027633217.1 and WP_027634242.1 | -
GLCURt2r: D-glucuronate transport via proton symport, reversible | D-Glucuronate [extracellular space] + H+ [extracellular space] <=> D-Glucuronate [cytosol] + H+ [cytosol] | several | - | WP_051623584.1 | -
GLNabc: L-glutamine transport via ABC system | ATP [cytosol] + H2O [cytosol] + L-Glutamine [extracellular space] => ADP [cytosol] + L-Glutamine [cytosol] + H+ [cytosol] + Phosphate [cytosol] | several | 3.6.3.21 | WP_027633755.1 and WP_027633756.1 and WP_027633757.1 and WP_027633758.1 | -
GLUabc: L-glutamate transport via ABC system | ATP [cytosol] + H2O [cytosol] + L-Glutamate [extracellular space] => ADP [cytosol] + L-Glutamate [cytosol] + H+ [cytosol] + Phosphate [cytosol] | several | 3.6.3.21 | WP_027632570.1 and WP_027632571.1 | -
GLUt2r: L glutamate transport via proton symport  reversible | L-Glutamate [extracellular space] + H+ [extracellular space] <=> L-Glutamate [cytosol] + H+ [cytosol] | several | - | WP_027631973.1 or WP_027632855.1 | -
GLUt4: Na+/glutamate symport | L-Glutamate [extracellular space] + Sodium [extracellular space] => L-Glutamate [cytosol] + Sodium [cytosol] | several | - | WP_027631973.1 or WP_027632855.1 | -
GLYBabc: Glycine betaine transport via ABC system | ATP [cytosol] + H2O [cytosol] + Glycine betaine [extracellular space] => ADP [cytosol] + Glycine betaine [cytosol] + H+ [cytosol] + Phosphate [cytosol] | several | - | WP_027633196.1 and WP_027634363.1 | -
GLYBt2r: Glycine betaine transport via proton symport, reversible | Glycine betaine [extracellular space] + H+ [extracellular space] <=> Glycine betaine [cytosol] + H+ [cytosol] | several | - | WP_027632220.1 | -
GLYCt1: Glycerol transport via uniport (facilitated diffusion) | Glycerol [extracellular space] => Glycerol [cytosol] | several | - | WP_027633642.1 | -
HDCAt2pp: Hexadecanoate transport via proton symport | H+ [periplasm] + Hexadecanoate (n-C16:0) [periplasm] => H+ [cytosol] + Hexadecanoate (n-C16:0) [cytosol] | several | - | - | -
HISt2r: L histidine reversible transport via proton symport | H+ [extracellular space] + L-Histidine [extracellular space] <=> H+ [cytosol] + L-Histidine [cytosol] | several | - | - | -
HQNt6: Hydroquinone transport inout via proton symport | H+ [extracellular space] + Hydroquinone [extracellular space] <=> H+ [cytosol] + Hydroquinone [cytosol] | several | - | - | -
ID3ACALDt: Indoleacetaldehyde transport  extracellular | Indole 3 acetaldehyde [cytosol] <=> Indole 3 acetaldehyde [extracellular space] | several | - | - | -
ILEt2r: L isoleucine reversible transport via proton symport | H+ [extracellular space] + L-Isoleucine [extracellular space] <=> H+ [cytosol] + L-Isoleucine [cytosol] | several | - | WP_027632031.1 or WP_027632924.1 | -
Kabc: Potassium ABC transporter | ATP [cytosol] + H2O [cytosol] + Potassium [extracellular space] => ADP [cytosol] + H+ [cytosol] + Potassium [cytosol] + Phosphate [cytosol] | several | 3.6.3.12 | WP_027631688.1 and WP_027631689.1 and WP_027631690.1 | -
LEUt2r: L leucine reversible transport via proton symport | H+ [extracellular space] + L-Leucine [extracellular space] <=> H+ [cytosol] + L-Leucine [cytosol] | several | - | WP_027632031.1 or WP_027632924.1 | -
MALt10: Malate HNa lactate antiporter | L-Lactate [cytosol] + Sodium [cytosol] + 2 H+ [extracellular space] + L-Malate [extracellular space] => 2 H+ [cytosol] + L-Malate [cytosol] + L-Lactate [extracellular space] + Sodium [extracellular space] | several | - | WP_027631643.1 | -
MALTHPabc | ATP [cytosol] + H2O [cytosol] + Maltoheptaose [extracellular space] => ADP [cytosol] + H+ [cytosol] + Maltoheptaose [cytosol] + Phosphate [cytosol] | several | - | - | -
MANpts: D-mannose transport via PEP:Pyr PTS | Phosphoenolpyruvate [cytosol] + D-Mannose [extracellular space] => D-Mannose 6-phosphate [cytosol] + Pyruvate [cytosol] | several | - | WP_027631615.1 | -
METabc: L-methionine transport via ABC system | ATP [cytosol] + H2O [cytosol] + L-Methionine [extracellular space] => ADP [cytosol] + H+ [cytosol] + L-Methionine [cytosol] + Phosphate [cytosol] | several | - | (WP_027631377.1 and WP_027631378.1 and WP_027633312.1) or (WP_027631378.1 and WP_027633312.1 and WP_034849811.1) | -
METSabc: L methionine S oxide transport via ABC system | ATP [cytosol] + H2O [cytosol] + L Methionine S oxide [extracellular space] => ADP [cytosol] + H+ [cytosol] + Phosphate [cytosol] + L Methionine S oxide [cytosol] | several | - | WP_027631378.1 and WP_027633312.1 and WP_034849811.1 | -
METSRabc: L methionine R oxide transport via ABC system | ATP [cytosol] + H2O [cytosol] + L methionine R oxide [extracellular space] => ADP [cytosol] + H+ [cytosol] + Phosphate [cytosol] + L methionine R oxide [cytosol] | several | - | WP_027631378.1 and WP_027633312.1 and WP_034849811.1 | -
MG2abc: Magnesium transport via ABC system | ATP [cytosol] + H2O [cytosol] + Magnesium [extracellular space] => ADP [cytosol] + H+ [cytosol] + Magnesium [cytosol] + Phosphate [cytosol] | several | 3.6.3.2 | WP_027634484.1 | -
MGt5: Magnesium transport in/out via permease (no H+) | Magnesium [extracellular space] => Magnesium [cytosol] | several | - | WP_027631346.1 or WP_034849863.1 | -
MOBDabc: Molybdate transport via ABC system | ATP [cytosol] + H2O [cytosol] + Molybdate [extracellular space] => ADP [cytosol] + H+ [cytosol] + Molybdate [cytosol] + Phosphate [cytosol] | several | 3.6.3.29 | WP_027631839.1 and WP_027631840.1 and WP_034849258.1 | -
NAt3_2: Sodium proton antiporter (H:NA is 2) | Sodium [cytosol] + 2 H+ [extracellular space] => 2 H+ [cytosol] + Sodium [extracellular space] | several | - | WP_027631891.1 | -
NIabc: Nickel transport via ABC system | ATP [cytosol] + H2O [cytosol] + Nickel [extracellular space] => ADP [cytosol] + H+ [cytosol] + Nickel [cytosol] + Phosphate [cytosol] | several | 3.6.3.24 | - | -
NO2t2r: Nitrite transport in via proton symport, reversible | H+ [extracellular space] + Nitrite [extracellular space] <=> H+ [cytosol] + Nitrite [cytosol] | several | - | WP_027633801.1 | -
OAO5t3pp: O-antigen unit (O5) translocase | H+ [periplasm] + Undecaprenyl diphosphate galactose-rhamnose-mannose-abequose-acetyl [cytosol] => H+ [cytosol] + Undecaprenyl diphosphate galactose-rhamnose-mannose-abequose-acetyl [periplasm] | several | - | - | -
OAO5t3ex: O-antigen unit (O5) translocase | Undecaprenyl diphosphate galactose-rhamnose-mannose-abequose-acetyl [periplasm] => Undecaprenyl diphosphate galactose-rhamnose-mannose-abequose-acetyl [extracellular space] | several | - | - | -
OCDCAt2pp: Octadecanoate transport via proton symport | H+ [periplasm] + Octadecanoate (n-C18:0) [periplasm] => H+ [cytosol] + Octadecanoate (n-C18:0) [cytosol] | several | - | - | -
OCDCEAt2pp: Octadecenoate transport via proton symport | H+ [periplasm] + Octadecenoate (n-C18:1) [periplasm] => H+ [cytosol] + Octadecenoate (n-C18:1) [cytosol] | several | - | - | -
ORNt2: Ornithine transport in via proton symport | H+ [extracellular space] + L Ornithine [extracellular space] => H+ [cytosol] + L Ornithine [cytosol] | several | - | WP_027634307.1 | -
PDIMAT: Pdima translocase | Phthiocerol dimycocerosate A (Mtb) [cytosol] => Phthiocerol dimycocerosate A (Mtb) [extracellular space] | several | - | - | -
PIabc: Phosphate transport via ABC system | ATP [cytosol] + H2O [cytosol] + Phosphate [extracellular space] => ADP [cytosol] + H+ [cytosol] + 2 Phosphate [cytosol] | several | 3.6.3.27 | WP_027634136.1 | -
PIt7: Phosphate transport in/out via three Na+ symporter | 3 Sodium [extracellular space] + Phosphate [extracellular space] => 3 Sodium [cytosol] + Phosphate [cytosol] | several | - | WP_027633236.1 | -
PROabc: L-proline transport via ABC system | ATP [cytosol] + H2O [cytosol] + L-Proline [extracellular space] => ADP [cytosol] + H+ [cytosol] + Phosphate [cytosol] + L-Proline [cytosol] | several | - | WP_027633196.1 and WP_027634363.1 | -
RAFFINt2: Raffinose transport in via proton symport | H+ [extracellular space] + Raffinose [extracellular space] => H+ [cytosol] + Raffinose [cytosol] | several | - | - | -
RIBFLVt2: Riboflavin transport in via proton symport | H+ [extracellular space] + Riboflavin [extracellular space] => H+ [cytosol] + Riboflavin [cytosol] | several | - | WP_027633601.1 | -
RNF: Ferredoxin:NAD oxidoreductase ( 2 protons traslocation) | 3 H+ [cytosol] + NAD+ [cytosol] + Ferredoxin (reduced form 4:2) [cytosol] => NADH [cytosol] + 2 H+ [extracellular space] + Ferredoxin (oxidized form 4:2) [cytosol] | several | - | WP_027632200.1 and WP_027632201.1 and WP_027632202.1 and WP_027632707.1 and WP_051623497.1 and WP_051623498.1 | -
SALCpts: Salicin transport via PEP:Pyr PTS | Phosphoenolpyruvate [cytosol] + Salicin [extracellular space] => Pyruvate [cytosol] + Salicin 6-phosphate [cytosol] | several | - | WP_027633217.1 and WP_027634242.1 and WP_027634693.1 | -
SO4t2: Sulfate transport in via proton symport | H+ [extracellular space] + Sulfate [extracellular space] => H+ [cytosol] + Sulfate [cytosol] | several | - | WP_027631694.1 or WP_027632287.1 | -
SPMDabc: Spermidine transport via ABC system | ATP [cytosol] + H2O [cytosol] + Spermidine [extracellular space] => ADP [cytosol] + H+ [cytosol] + Phosphate [cytosol] + Spermidine [cytosol] | several | 3.6.3.31 | WP_027631357.1 and WP_027634009.1 and WP_027634010.1 and WP_027634011.1 | -
St: Sulfur diffusion | Sulfur [extracellular space] <=> Sulfur [cytosol] | several | - | none (spontaneous) | -
SUCCt2b: Succinate efflux via proton symport | H+ [cytosol] + Succinate [cytosol] => H+ [extracellular space] + Succinate [extracellular space] | several | - | WP_027633786.1 | -
TAURabc: Taurine transport via ABC system | ATP [cytosol] + H2O [cytosol] + Taurine [extracellular space] => ADP [cytosol] + H+ [cytosol] + Phosphate [cytosol] + Taurine [cytosol] | several | 3.6.3.36 | WP_027634649.1 and WP_027634651.1 and WP_034850158.1 | -
THMDt2: Thymidine transport in via proton symport | H+ [extracellular space] + Thymidine [extracellular space] => H+ [cytosol] + Thymidine [cytosol] | several | - | WP_027632253.1 or WP_027632254.1 | -
THRt2r: L threonine reversible transport via proton symport | H+ [extracellular space] + L-Threonine [extracellular space] <=> H+ [cytosol] + L-Threonine [cytosol] | several | - | WP_027634083.1 | -
TRPt2r: L tryptophan reversible transport via proton symport | H+ [extracellular space] + L-Tryptophan [extracellular space] <=> H+ [cytosol] + L-Tryptophan [cytosol] | several | - | WP_027632977.1 | -
TTDCAt2pp: Tetradecanoate transport via proton symport | H+ [periplasm] + Tetradecanoate (n-C14:0) [periplasm] => H+ [cytosol] + Tetradecanoate (n-C14:0) [cytosol] | several | - | - | -
URAt2: Uracil transport in via proton symport | H+ [extracellular space] + Uracil [extracellular space] => H+ [cytosol] + Uracil [cytosol] | several | - | WP_027632884.1 | -
VALt2r: L valine reversible transport via proton symport | H+ [extracellular space] + L-Valine [extracellular space] <=> H+ [cytosol] + L-Valine [cytosol] | several | - | WP_027632031.1 or WP_027632924.1 | -
XANt2: Xanthine transport in via proton symport | H+ [extracellular space] + Xanthine [extracellular space] => H+ [cytosol] + Xanthine [cytosol] | several | - | WP_027631392.1 or WP_027631854.1 | -
ZNabc: Zinc transport via ABC system | ATP [cytosol] + H2O [cytosol] + Zinc [extracellular space] => ADP [cytosol] + H+ [cytosol] + Phosphate [cytosol] + Zinc [cytosol] | several | 3.6.3.5 | (WP_027632279.1 and WP_027632280.1 and WP_027632281.1) or (WP_027632279.1 and WP_027632280.1 and WP_051623621.1) | -